KBase model GCF_000328665.1: Alanine, aspartate and glutamate metabolism
Organism: Methanomethylovorans hollandica DSM 15978
10 reactions and 13 genes.
The model file names no subsystems; reactions are grouped by the subsystem or pathway that their identifiers have in BiGG, VMH, KEGG or MetaCyc, so a group may be only a fragment of its pathway.

1. Succinate-semialdehyde:NAD+ oxidoreductase (rxn00508_c0), EC 1.2.1.16, 1.2.1.24
   H2O + NAD + 4-Oxobutanoate => NADH + Succinate + 2 H+  (cytosol)
   Genes: METHO_RS11315

2. L-Citrulline:L-aspartate ligase (AMP-forming) (rxn01434_c0), EC 6.3.4.5
   ATP + L-Aspartate + Citrulline <=> PPi + AMP + 2 H+ + L-Argininosuccinate  (cytosol)
   Genes: METHO_RS05220

3. 2-(Nomega-L-arginino)succinate arginine-lyase (fumarate-forming) (rxn00802_c0), EC 4.3.2.1
   L-Argininosuccinate <=> L-Arginine + Fumarate  (cytosol)
   Genes: argH

4. L-glutamine:D-fructose-6-phosphate isomerase (deaminating) (rxn00555_c0), EC 2.6.1.16
   L-Glutamine + D-fructose-6-phosphate <=> L-Glutamate + D-Glucosamine phosphate  (cytosol)
   Genes: glmS

5. L-Glutamate:NAD+ oxidoreductase (deaminating) (rxn00182_c0), EC 1.4.1.2, 1.4.1.3, 1.4.1.4
   H2O + NAD + L-Glutamate <=> NADH + NH3 + 2-Oxoglutarate + H+  (cytosol)
   Genes: METHO_RS03655

6. L-Glutamate:NADP+ oxidoreductase (deaminating) (rxn00184_c0), EC 1.4.1.3, 1.4.1.4
   H2O + NADP + L-Glutamate <=> NADPH + NH3 + 2-Oxoglutarate + H+  (cytosol)
   Genes: METHO_RS03655

7. L-Aspartate:2-oxoglutarate aminotransferase (rxn00260_c0), EC 2.6.1.1
   2-Oxoglutarate + L-Aspartate <=> L-Glutamate + Oxaloacetate  (cytosol)
   Genes: METHO_RS04450 and METHO_RS00990 and METHO_RS03405 and hisC

8. L-Glutamate:ammonia ligase (ADP-forming) (rxn00187_c0), EC 6.3.1.2
   ATP + NH3 + L-Glutamate => ADP + Phosphate + L-Glutamine + H+  (cytosol)
   Genes: glnA and glnA

9. L-Glutamate:NADP+ oxidoreductase (transaminating) (rxn00085_c0), EC 1.4.1.13
   NADP + 2 L-Glutamate <=> NADPH + 2-Oxoglutarate + L-Glutamine + H+  (cytosol)
   Genes: METHO_RS01495 and gltA and METHO_RS03670

10. L-aspartate:L-glutamine amido-ligase (AMP-forming) (rxn00416_c0), EC 6.3.5.4
   H2O + ATP + L-Aspartate + L-Glutamine => PPi + AMP + L-Glutamate + 2 H+ + L-Asparagine  (cytosol)

Genes: argH, glmS, METHO_RS03655, METHO_RS11315, glnA, METHO_RS04450, METHO_RS00990, METHO_RS03405, hisC, METHO_RS05220, METHO_RS01495, gltA, METHO_RS03670